ZNF724: predicted functional interactions
Reactome functional interaction network. Organism: Homo sapiens.

ZNF724 has a predicted functional interaction (classifier score) with ZKSCAN8 (0.91).